Fatty Acid Degradation in Veillonella infantium (metagenomic species pangenome msp_0148c)
Subsystem of Gut microbiome atlas model msp_0148c, a genome-scale metabolic model of Veillonella infantium (metagenomic species pangenome msp_0148c). It holds 4 reactions.
The model file names no subsystems; reactions are grouped by the subsystem or pathway that their identifiers have in BiGG, VMH, KEGG or MetaCyc, so a group may be only a fragment of its pathway.

- CoA + Acetoacetyl-CoA -> 2 Acetyl-CoA in the cytosol. Acetyl-CoA:acetyl-CoA C-acetyltransferase (EC 2.3.1.16, 2.3.1.9), no gene assigned.
- (S)-3-Hydroxybutyryl-CoA <-> H2O + Crotonyl-CoA in the cytosol. (S)-3-Hydroxybutanoyl-CoA hydro-lyase (EC 4.2.1.17), no gene assigned.
- NADH + H+ + RCHO -> NAD + 1-Alcohol in the cytosol. primary_alcohol:NAD+ oxidoreductase (EC 1.1.1.1, 1.1.1.71), no gene assigned.
- NAD + Reduced rubredoxin <-> NADH + H+ + Oxidized rubredoxin in the cytosol. Rubredoxin:NAD+ oxidoreductase (EC 1.18.1.1, 1.18.1.4), no gene assigned.